Organism: Oceanisphaera psychrotolerans. Proteins placed by automatic annotation (unreviewed entries).

Sub-pathway: D-fructose 6-phosphate from N-acetylneuraminate
Step 5 of 5: glucosamine-6-phosphate deaminase (EC 3.5.99.6). Genes: nagB (BFR47_10815, A0A1J4QI89)
  alpha-D-glucosamine 6-phosphate + H2O = beta-D-fructose 6-phosphate + NH4(+) [RHEA:12172]

Pathway: N-acetylneuraminate degradation (amino-sugar metabolism) in Oceanisphaera psychrotolerans.
